UMP biosynthesis via de novo pathway in Schaalia turicensis ACS-279-V-Col4

Class: Pyrimidine metabolism. Proteins placed by automatic annotation (unreviewed entries).

Sub-pathway: (S)-dihydroorotate from bicarbonate
Step 1 of 3: carbamoyl-phosphate synthase (glutamine-hydrolyzing) (EC 6.3.5.5); glutaminase (EC 3.5.1.2). Genes: carA (HMPREF9241_00790, K0ZFA7)
  hydrogencarbonate + L-glutamine + 2 ATP + H2O = carbamoyl phosphate + L-glutamate + 2 ADP + phosphate + 2 H(+) [RHEA:18633]
  L-glutamine + H2O = L-glutamate + NH4(+) [RHEA:15889]
Step 1 of 3: carbamoyl-phosphate synthase (glutamine-hydrolyzing) (EC 6.3.5.5); carbamoyl-phosphate synthase (ammonia) (EC 6.3.4.16). Genes: carB (HMPREF9241_00791, K0YRI4)
  hydrogencarbonate + L-glutamine + 2 ATP + H2O = carbamoyl phosphate + L-glutamate + 2 ADP + phosphate + 2 H(+) [RHEA:18633]
  hydrogencarbonate + NH4(+) + 2 ATP = carbamoyl phosphate + 2 ADP + phosphate + 2 H(+) [RHEA:18029]
Step 2 of 3: aspartate carbamoyltransferase (EC 2.1.3.2). Genes: pyrB (HMPREF9241_00788, K0YRW3)
  carbamoyl phosphate + L-aspartate = N-carbamoyl-L-aspartate + phosphate + H(+) [RHEA:20013]
Step 3 of 3: dihydroorotase (EC 3.5.2.3). Genes: pyrC (HMPREF9241_00789, K0Z263)
  (S)-dihydroorotate + H2O = N-carbamoyl-L-aspartate + H(+) [RHEA:24296]

Sub-pathway: orotate from (S)-dihydroorotate (quinone route)
Step 1 of 1: dihydroorotate dehydrogenase (quinone) (EC 1.3.5.2). Genes: HMPREF9241_01000 (K0ZFS0)
  (S)-dihydroorotate + a quinone = orotate + a quinol [RHEA:30187]

Sub-pathway: UMP from orotate
Step 1 of 2: orotate phosphoribosyltransferase (EC 2.4.2.10). Genes: pyrE (HMPREF9241_00041, K0Z8E8)
  orotidine 5'-phosphate + diphosphate = orotate + 5-phospho-alpha-D-ribose 1-diphosphate [RHEA:10380]
Step 2 of 2: orotidine-5'-phosphate decarboxylase (EC 4.1.1.23). Genes: HMPREF9241_00792 (K0YQT4)
  orotidine 5'-phosphate + H(+) = UMP + CO2 [RHEA:11596]
